Pathway: Tryptophan metabolism - Burkholderia orbicola
KEGG pathway bcm00380
Organism: Burkholderia orbicola (Prokaryotes > Bacteria > Betaproteobacteria > Burkholderia)
Genes are placed on KEGG's reference pathway by orthology. The organism may not use every step.
Class: Metabolism > Amino acid metabolism

## Reactions
  L-Tryptophan => L-Formylkynurenine. L-Tryptophan + Oxygen <=> L-Formylkynurenine (R00678, EC 1.13.11.11). Catalysed by tryptophan 2,3-dioxygenase: Bcenmc03_2603.
  L-Formylkynurenine => L-Kynurenine. L-Formylkynurenine + H2O <=> Formate + L-Kynurenine (R01959, EC 3.5.1.9). Catalysed by arylformamidase: Bcenmc03_2601.
  3-Hydroxy-L-kynurenine => 3-Hydroxyanthranilate. 3-Hydroxy-L-kynurenine + H2O <=> 3-Hydroxyanthranilate + L-Alanine (R02668, EC 3.7.1.3). Catalysed by kynureninase: Bcenmc03_2602.
  3-Hydroxyanthranilate => Cinnavalininate. 2 3-Hydroxyanthranilate + 4 Oxygen <=> Cinnavalininate + 2 Superoxide + 2 Hydrogen peroxide + 2 H+ (R02670, EC 1.11.1.21, 1.11.1.6). Catalysed by catalase: Bcenmc03_0031, Bcenmc03_3629, Bcenmc03_4238, Bcenmc03_6071; catalase-peroxidase: Bcenmc03_0694, Bcenmc03_5078.
  Indole-3-acetaldehyde => Indole-3-acetate. Indole-3-acetaldehyde + NAD+ + H2O <=> Indole-3-acetate + NADH + H+ (R02678, EC 1.2.1.3). Catalysed by aldehyde dehydrogenase (NAD+): Bcenmc03_1771, Bcenmc03_2422, Bcenmc03_4086, Bcenmc03_5649, Bcenmc03_6269, Bcenmc03_6577.
  L-Tryptophan => (Indol-3-yl)acetamide. L-Tryptophan + Oxygen <=> (Indol-3-yl)acetamide + CO2 + H2O (R00679, EC 1.13.12.3). Catalysed by tryptophan 2-monooxygenase: Bcenmc03_5898.
  (Indol-3-yl)acetamide => Indole-3-acetate. (Indol-3-yl)acetamide + H2O <=> Indole-3-acetate + Ammonia (R03096, EC 3.5.1.4). Catalysed by amidase: Bcenmc03_0257, Bcenmc03_3230, Bcenmc03_3908, Bcenmc03_4006, Bcenmc03_5611, Bcenmc03_5675.
  3-Indoleacetonitrile => Indole-3-acetate. 3-Indoleacetonitrile + 2 H2O <=> Indole-3-acetate + Ammonia (R03093, EC 3.5.5.1). Catalysed by nitrilase: Bcenmc03_0671.
  3-Indoleacetonitrile => (Indol-3-yl)acetamide. (Indol-3-yl)acetamide <=> 3-Indoleacetonitrile + H2O (R04020, EC 4.2.1.84). Catalysed by nitrile hydratase subunit alpha: Bcenmc03_3233; nitrile hydratase subunit beta: Bcenmc03_3234.
  L-Formylkynurenine => Formylanthranilate. L-Formylkynurenine + H2O <=> Formylanthranilate + L-Alanine (R03936, EC 3.7.1.3). Catalysed by kynureninase: Bcenmc03_2602.
  Formylanthranilate => Anthranilate. Formylanthranilate + H2O <=> Formate + Anthranilate (R00988, EC 3.5.1.9). Catalysed by arylformamidase: Bcenmc03_2601.
  L-Kynurenine => Anthranilate. L-Kynurenine + H2O <=> Anthranilate + L-Alanine (R00987, EC 3.7.1.3). Catalysed by kynureninase: Bcenmc03_2602.
  3-Hydroxykynurenamine => 4,8-Dihydroxyquinoline. 3-Hydroxykynurenamine + Oxygen <=> 4,8-Dihydroxyquinoline + Ammonia + Hydrogen peroxide (R04907, EC 1.4.3.4). Catalysed by monoamine oxidase: Bcenmc03_4356, Bcenmc03_4367.
  2-Oxoadipate => Glutaryl-CoA. 2-Oxoadipate + CoA + NAD+ <=> Glutaryl-CoA + CO2 + NADH + H+ (R01933, EC 1.2.1.-). Catalysed by dihydrolipoyl dehydrogenase: Bcenmc03_1219, Bcenmc03_1486, Bcenmc03_2153; 2-oxoglutarate dehydrogenase E2 component (dihydrolipoamide succinyltransferase): Bcenmc03_1485.
  Glutaryl-CoA => Crotonoyl-CoA. Glutaryl-CoA + Electron-transferring flavoprotein <=> Crotonoyl-CoA + Reduced electron-transferring flavoprotein + CO2 (R02488, EC 1.3.8.6). Catalysed by glutaryl-CoA dehydrogenase: Bcenmc03_0782.
  Crotonoyl-CoA => (S)-3-Hydroxybutanoyl-CoA. (S)-3-Hydroxybutanoyl-CoA <=> Crotonoyl-CoA + H2O (R03026, EC 4.2.1.17). Catalysed by enoyl-CoA hydratase: Bcenmc03_0516, Bcenmc03_6902.
  Acetoacetyl-CoA => Acetyl-CoA. 2 Acetyl-CoA <=> CoA + Acetoacetyl-CoA (R00238, EC 2.3.1.9). Catalysed by acetyl-CoA C-acetyltransferase: Bcenmc03_1814, Bcenmc03_2783, Bcenmc03_6708, Bcenmc03_6768, Bcenmc03_6830, Bcenmc03_6898.
  5-Hydroxy-N-formylkynurenine => 5-Hydroxykynurenine. 5-Hydroxy-N-formylkynurenine + H2O <=> 5-Hydroxykynurenine + Formate (R04911, EC 3.5.1.9). Catalysed by arylformamidase: Bcenmc03_2601.
  5-Hydroxykynurenamine => 4,6-Dihydroxyquinoline. 5-Hydroxykynurenamine + H2O + Oxygen <=> 4,6-Dihydroxyquinoline + Ammonia + Hydrogen peroxide + H2O (R04908, EC 1.4.3.4). Catalysed by monoamine oxidase: Bcenmc03_4356, Bcenmc03_4367.
  Serotonin => 5-Hydroxyindoleacetaldehyde. Serotonin + H2O + Oxygen <=> 5-Hydroxyindoleacetaldehyde + Ammonia + Hydrogen peroxide (R02908, EC 1.4.3.4). Catalysed by monoamine oxidase: Bcenmc03_4356, Bcenmc03_4367.
  5-Hydroxyindoleacetaldehyde => 5-Hydroxyindoleacetate. 5-Hydroxyindoleacetaldehyde + NAD+ + H2O <=> 5-Hydroxyindoleacetate + H+ + NADH (R04903, EC 1.2.1.3). Catalysed by aldehyde dehydrogenase (NAD+): Bcenmc03_1771, Bcenmc03_2422, Bcenmc03_4086, Bcenmc03_5649, Bcenmc03_6269, Bcenmc03_6577.
  Tryptamine => Indole-3-acetaldehyde. Tryptamine + H2O + Oxygen <=> Indole-3-acetaldehyde + Ammonia + Hydrogen peroxide (R02173, EC 1.4.3.4). Catalysed by monoamine oxidase: Bcenmc03_4356, Bcenmc03_4367.

## Compounds on the reference map, across all species
Acetyl-CoA; L-Tryptophan; Anthranilate; 2-Oxoadipate; L-Kynurenine; Indolepyruvate; Acetoacetyl-CoA; Tryptamine; Indole; Glutaryl-CoA; 3-Hydroxyanthranilate; Indole-3-acetaldehyde; 5-Hydroxy-L-tryptophan; Serotonin; Crotonoyl-CoA; Indole-3-acetate; Indole-3-ethanol; N-Acetylserotonin; 7,8-Dihydroxykynurenate; (S)-3-Hydroxybutanoyl-CoA; 7,8-Dihydro-7,8-dihydroxykynurenate; 4-(2-Aminophenyl)-2,4-dioxobutanoate; Melatonin; 4-Hydroxy-2-quinolinecarboxylic acid; 2-Aminophenol; 2-Aminophenoxazin-3-one; N-Acetylisatin; 2-Aminomuconate; N-Acetylindoxyl; Xanthurenic acid; (Indol-3-yl)acetamide; L-Formylkynurenine; 2,3-Dihydroxyindole; Indole-3-acetaldehyde oxime; 3-Indoleacetonitrile; 3-Hydroxy-L-kynurenine; (Indol-3-yl)glycolaldehyde; gamma-Oxalocrotonate; 2-Formylaminobenzaldehyde; Quinolinate; 2-Aminomuconate semialdehyde; 2-Amino-3-carboxymuconate semialdehyde; 5-Hydroxyindoleacetaldehyde; 5-Hydroxyindoleacetate; 3-Hydroxykynurenamine; 4,8-Dihydroxyquinoline; 5-Hydroxykynurenamine; 4,6-Dihydroxyquinoline; Cinnavalininate; 5-(3'-Carboxy-3'-oxopropenyl)-4,6-dihydroxypicolinate; Formyl-N-acetyl-5-methoxykynurenamine; 6-Hydroxymelatonin; 3-Methylindolepyruvate; 4-(2-Amino-3-hydroxyphenyl)-2,4-dioxobutanoate; 5-Hydroxyindolepyruvate; Formyl-5-hydroxykynurenamine; 5-Hydroxy-N-formylkynurenine; 5-Hydroxykynurenine; 4-(2-Amino-5-hydroxyphenyl)-2,4-dioxobutanoate; Formylanthranilate; 5-(2'-Formylethyl)-4,6-dihydroxypicolinate; 5-(2'-Carboxyethyl)-4,6-dihydroxypicolinate; 5-(3'-Carboxy-3'-oxopropyl)-4,6-dihydroxypicolinate; Indoxyl; 5-Methoxytryptamine; 5-Methoxyindoleacetate; 6-Hydroxykynurenate; 8-Methoxykynurenate; 3-Methoxyanthranilate; 5-Hydroxyindoleacetylglycine; 3-Methyldioxyindole; 2-Formaminobenzoylacetate; Glucobrassicin; N-Methylserotonin; N-Methyltryptamine; Skatole; Picolinic acid; Indolylmethylthiohydroximate; Indolylmethyl-desulfoglucosinolate; S-(Indolylmethylthiohydroximoyl)-L-cysteine; N-Hydroxyl-tryptamine; (R)-(Indol-3-yl)lactate; 2-Oxoindole-3-acetate

## Related pathways
  Glycolysis / Gluconeogenesis; Benzoate degradation; Phenylalanine, tyrosine and tryptophan biosynthesis; Aminobenzoate degradation; Nicotinate and nicotinamide metabolism
